Lipopolysaccharide biosynthesis in Rhodovulum strictum

Class: Bacterial outer membrane biogenesis. Proteins placed by automatic annotation (unreviewed entries).

Member: 3-deoxy-8-phosphooctulonate synthase (EC 2.5.1.55). Genes: kdsA (GH815_14160, A0A844B6X8)
  D-arabinose 5-phosphate + phosphoenolpyruvate + H2O = 3-deoxy-alpha-D-manno-2-octulosonate-8-phosphate + phosphate [RHEA:14053]
